A KEGG organism pathway
Organism: Clostridium carboxidivorans (Prokaryotes > Bacteria > Clostridia > Clostridium)
The steps and any description are KEGG's general ones. This genome's genes are matched to them by orthology.

## Reactions
- 4-Methylbenzyl alcohol => p-Tolualdehyde. 4-Methylbenzyl alcohol + NAD+ <=> p-Tolualdehyde + NADH + H+ (R05282, EC 1.1.1.90). Catalysed by aryl-alcohol dehydrogenase: Ccar_24000.
- 2-Methylbenzyl alcohol => 2-Methylbenzaldehyde. 2-Methylbenzyl alcohol + NAD+ <=> 2-Methylbenzaldehyde + NADH + H+ (R05348, EC 1.1.1.90). Catalysed by aryl-alcohol dehydrogenase: Ccar_24000.
- 3-Methylbenzyl alcohol => 3-Methylbenzaldehyde. 3-Methylbenzyl alcohol + NAD+ <=> 3-Methylbenzaldehyde + NADH + H+ (R05347, EC 1.1.1.90). Catalysed by aryl-alcohol dehydrogenase: Ccar_24000.
- 2-Hydroxy-5-methyl-cis,cis-muconate <=> 2-Oxo-5-methyl-cis-muconate (R05389, EC 5.3.2.6). Catalysed by 4-oxalocrotonate tautomerase: Ccar_14010.

Name of this pathway: Xylene degradation - Clostridium carboxidivorans
KEGG pathway cck00622
Class: Metabolism > Xenobiotics biodegradation and metabolism
